Phosphatidylcholine biosynthesis in Sorghum bicolor

Class: Phospholipid metabolism. Proteins placed by automatic annotation (unreviewed entries).

Member: phosphatidyl-N-methylethanolamine N-methyltransferase (EC 2.1.1.71). Genes: SORBI_3004G212500 (C5XXB9)
  a 1,2-diacyl-sn-glycero-3-phospho-N-methylethanolamine + S-adenosyl-L-methionine = a 1,2-diacyl-sn-glycero-3-phospho-N,N-dimethylethanolamine + S-adenosyl-L-homocysteine + H(+) [RHEA:32735]
  a 1,2-diacyl-sn-glycero-3-phospho-N,N-dimethylethanolamine + S-adenosyl-L-methionine = a 1,2-diacyl-sn-glycero-3-phosphocholine + S-adenosyl-L-homocysteine + H(+) [RHEA:32739]
